SLC5A2
Organism: Homo sapiens
Evidence: text mining, prediction, high-throughput screens or automatic expansion of pathway diagrams; not curated as such by hand
Identifier: P31639
Protein name: Sodium/glucose cotransporter 2

Text-mined or predicted regulation:
INS (Insulin) acts on SLC5A2 [REACH, Sparser; PMID 26575393]
SP1 (Transcription factor Sp1) induces transcription of SLC5A2 [ExTRI; PMID 20060848]
Transcription factors without a cited paper, each regulates transcription of SLC5A2: HNF4A [PAZAR, DoRothEA confidence D]
Phosphorylation at Ser624 by INS [REACH, Sparser; PMID 26575393]